Oxidative Phosphorylation in actinobacterium LLX17
Subsystem of EMBL GEMs actinobacterium LLX17, a genome-scale metabolic model of actinobacterium LLX17. It holds 16 reactions and 24 genes.
The model file names no subsystems; reactions are grouped by the subsystem or pathway that their identifiers have in BiGG, VMH, KEGG or MetaCyc, so a group may be only a fragment of its pathway.

1. Cytochrome oxidase bd (ubiquinol-8: 2 protons) (CYTBD)
   2 H+ [cytosol] + 0.5 O2 [cytosol] + Ubiquinol-8 [cytosol] → H2O [cytosol] + Ubiquinone-8 [cytosol] + 2 H+ [extracellular space]
   Genes: WP_023646355.1 and WP_023646357.1 and WP_023646394.1 and WP_029015291.1

2. Glucose dehydrogenase (ubiquinone-8 as acceptor) (periplasm) (GLCDpp)
   Ubiquinone-8 [cytosol] + D-Glucose [periplasm] + H2O [periplasm] → Ubiquinol-8 [cytosol] + D-Gluconate [periplasm] + H+ [periplasm]
   Genes: WP_023645856.1

3. NADH dehydrogenase (menaquinone-8 & 0 protons) (NADH10)
   H+ + Menaquinone 8 + NADH → Menaquinol 8 + NAD+  (cytosol)
   Genes: WP_023647845.1 or WP_029015453.1

4. NADH dehydrogenase (ubiquinone-8 ) (NADH5)
   H+ + NADH + Ubiquinone-8 → NAD+ + Ubiquinol-8  (cytosol)
   Genes: WP_023647845.1

5. NADPH Quinone Reductase (Ubiquinone-8) (NADPHQR2)
   H+ + NADPH + Ubiquinone-8 → NADP+ + Ubiquinol-8  (cytosol)
   Genes: WP_023645572.1

6. NADPH Quinone Reductase (Menaquinone-8) (NADPHQR3)
   H+ + Menaquinone 8 + NADPH → Menaquinol 8 + NADP+  (cytosol)
   Genes: WP_029015453.1

7. NAD transhydrogenase (NADTRHD), EC 1.6.1.3
   NAD+ + NADPH → NADH + NADP+  (cytosol)
   Genes: WP_023647503.1 and WP_081692650.1

8. Nitrite Reductase (NADH) (NTRIR2x), EC 1.7.1.4
   5 H+ + 3 NADH + Nitrite → 2 H2O + 3 NAD+ + Ammonium  (cytosol)
   Genes: WP_023645877.1 and WP_023647785.1 and WP_023647786.1

9. QRr
   H+ + NADPH + Ubiquinone → NADP+ + Ubiquinol  (cytosol)
   Genes: WP_023647558.1

10. NAD(P) transhydrogenase (THD2), EC 1.6.1.1
   NADH [cytosol] + NADP+ [cytosol] + 2 H+ [extracellular space] → 2 H+ [cytosol] + NAD+ [cytosol] + NADPH [cytosol]
   Genes: WP_023647503.1 and WP_081692650.1

11. NAD(P) transhydrogenase (periplasm) (THD2pp), EC 1.6.1.1
   NADH [cytosol] + NADP+ [cytosol] + 2 H+ [periplasm] → 2 H+ [cytosol] + NAD+ [cytosol] + NADPH [cytosol]
   Genes: WP_023647503.1 and WP_081692650.1

12. Thioredoxin reductase (NADPH) (TRDR), EC 1.8.1.9
   H+ + NADPH + Oxidized thioredoxin → NADP+ + Reduced thioredoxin  (cytosol)
   Genes: WP_023645553.1 or WP_023645855.1 or WP_023647633.1

13. CYO1a
   2 H+ [cytosol] + 2 Ferricytochrome c [cytosol] + Ubiquinol [cytosol] → 2 H+ [extracellular space] + 2 Ferrocytochrome c C42H53FeN8O6S2 [cytosol] + Ubiquinone [cytosol]
   Genes: WP_023645727.1 and WP_023645728.1 and WP_027588621.1

14. CYO1b
   0.5 O2 + 2 Ferrocytochrome c C42H53FeN8O6S2 → H2O + 2 Ferricytochrome c  (cytosol)
   Genes: WP_023645723.1 and WP_023645729.1 and WP_023646201.1 and WP_081692695.1

15. NADH dehydrogenase (demethylmenaquinone-8 & 0 protons) (NADH9)
   2-Demethylmenaquinone 8 + H+ + NADH → 2-Demethylmenaquinol 8 + NAD+  (cytosol)
   Genes: WP_023647845.1

16. Trimethylamine N-oxide reductase (demethylmenaquinol 8) (TMAOR2e)
   2-Demethylmenaquinol 8 [cytosol] + H+ [extracellular space] + Trimethylamine N-oxide [extracellular space] → 2-Demethylmenaquinone 8 [cytosol] + H2O [extracellular space] + Trimethylamine [extracellular space]

Genes: WP_023645727.1, WP_023645728.1, WP_027588621.1, WP_023645723.1, WP_023645729.1, WP_023646201.1, WP_081692695.1, WP_023646355.1, WP_023646357.1, WP_023646394.1, WP_029015291.1, WP_023645856.1, WP_023647845.1, WP_029015453.1, WP_023645572.1, WP_023647503.1, WP_081692650.1, WP_023645877.1, WP_023647785.1, WP_023647786.1, WP_023647558.1, WP_023645553.1, WP_023645855.1, WP_023647633.1